fumigaclavine biosynthesis in Penicillium vulpinum
Subsystem of Pvulpinum (Penicillium-GEMs), a genome-scale metabolic model of Penicillium vulpinum. It holds 3 reactions and 6 genes.
The model file names no subsystems; reactions are grouped by the subsystem or pathway that their identifiers have in BiGG, VMH, KEGG or MetaCyc, so a group may be only a fragment of its pathway.

1. no name ENZRXN-20489
   6,8-dimethyl-6,7-didehydroergoline + H+ + NADH → NAD+ + festuclavine  (CCO-CYTOSOL)
   Genes: PENSP8T00000002794 or PENSP8T00000003499

2. no name ENZRXN-20490
   NADPH + H+ + chanoclavine-I aldehyde → NADP+ + dihydrochanoclavine-I aldehyde  (CCO-CYTOSOL)
   Genes: PENSP8T00000001412 or PENSP8T00000008986 or PENSP8T00000009860

3. fumigaclavine B acetylase
   acetyl-CoA + fumigaclavine B → fumigaclavine A + CoA  (CCO-CYTOSOL)
   Genes: PENSP8T00000005815

Genes: PENSP8T00000002794, PENSP8T00000003499, PENSP8T00000001412, PENSP8T00000008986, PENSP8T00000009860, PENSP8T00000005815